Organism: Hydrocarboniclastica marina. Proteins placed by automatic annotation (unreviewed entries).

Member: glycine hydroxymethyltransferase (EC 2.1.2.1). Genes: glyA (soil367_03535, A0A4P7XEN5)
  (6R)-5,10-methylene-5,6,7,8-tetrahydrofolate + glycine + H2O = (6S)-5,6,7,8-tetrahydrofolate + L-serine [RHEA:15481]
Member: methylenetetrahydrofolate reductase (NADH) (EC 1.5.1.54); methylenetetrahydrofolate reductase [NAD(P)H] (EC 1.5.1.20). Genes: metF (soil367_03360, A0A4P7XF69)
  (6S)-5-methyl-5,6,7,8-tetrahydrofolate + NAD(+) = (6R)-5,10-methylene-5,6,7,8-tetrahydrofolate + NADH + H(+) [RHEA:19821]
Member: methenyltetrahydrofolate cyclohydrolase (EC 3.5.4.9); methylenetetrahydrofolate dehydrogenase (NADP(+)) (EC 1.5.1.5). Genes: folD (soil367_06620, A0A4P7XFC4)
  (6R)-5,10-methenyltetrahydrofolate + H2O = (6R)-10-formyltetrahydrofolate + H(+) [RHEA:23700]
  (6R)-5,10-methylene-5,6,7,8-tetrahydrofolate + NADP(+) = (6R)-5,10-methenyltetrahydrofolate + NADPH [RHEA:22812]

Pathway: tetrahydrofolate interconversion (one-carbon metabolism) in Hydrocarboniclastica marina.
